Organism: Lactuca sativa
Source: MapMan bin assignment (PLAZA 5.0)

Genes assigned to this bin (2):
- Lsat_1_v5_gn_5_141280
- Lsat_1_v5_gn_2_128520

MapMan bin: RNA biosynthesis > RNA polymerase III-dependent transcription > TFIIIf transcription factor heterodimer > large subunit
Identifier: 15.4.6.2
Parent bin: RNA biosynthesis > RNA polymerase III-dependent transcription > TFIIIf transcription factor heterodimer
